Peptidoglycan recycling in Albimonas pacifica

Class: Cell wall biogenesis. Proteins placed by automatic annotation (unreviewed entries).

Member: anhydro-N-acetylmuramic acid kinase (EC 2.7.1.170). Genes: anmK (SAMN05216258_102418, A0A1I3D7C4)
  1,6-anhydro-N-acetyl-beta-muramate + ATP + H2O = N-acetyl-D-muramate 6-phosphate + ADP + H(+) [RHEA:24952]
